Transport, Inner Membrane in Microbacterium azadirachtae ARN176
Subsystem of EMBL GEMs Microbacterium azadirachtae ARN176, a genome-scale metabolic model of Microbacterium azadirachtae ARN176. It holds 116 reactions and 86 genes.
The model file names no subsystems; reactions are grouped by the subsystem or pathway that their identifiers have in BiGG, VMH, KEGG or MetaCyc, so a group may be only a fragment of its pathway.

- 1,2-Diacyl-sn-glycerol (ditetradecanoyl, n-C14:0) [periplasm] -> 1,2-Diacyl-sn-glycerol (ditetradecanoyl, n-C14:0) [cytosol]. 1,2 diacylglycerol transport via flipping (periplasm to cytoplasm, n-C14:0), no gene assigned.
- 1,2-Diacyl-sn-glycerol (ditetradec-7-enoyl, n-C14:1) [periplasm] -> 1,2-Diacyl-sn-glycerol (ditetradec-7-enoyl, n-C14:1) [cytosol]. 1,2 diacylglycerol transport via flipping (periplasm to cytoplasm, n-C14:1), no gene assigned.
- 1,2-Diacyl-sn-glycerol (dioctadecanoyl, n-C18:0) [periplasm] -> 1,2-Diacyl-sn-glycerol (dioctadecanoyl, n-C18:0) [cytosol]. 1,2 diacylglycerol transport via flipping (periplasm to cytoplasm, n-C18:0), no gene assigned.
- 1,2-Diacyl-sn-glycerol (dioctadec-11-enoyl, n-C18:1) [periplasm] -> 1,2-Diacyl-sn-glycerol (dioctadec-11-enoyl, n-C18:1) [cytosol]. 1,2 diacylglycerol transport via flipping (periplasm to cytoplasm, n-C18:1), no gene assigned.
- 2-hexadec-9-enoyl-sn-glycerol 3-phosphate [periplasm] -> 2-hexadec-9-enoyl-sn-glycerol 3-phosphate [cytosol]. 2-Acyl-sn-glycero-3-phosphatidate (n-C16:1) transporter via facilitated diffusion (periplasm), no gene assigned.
- 2-Acyl-sn-glycero-3-phosphoethanolamine (n-C12:0) [periplasm] -> 2-Acyl-sn-glycero-3-phosphoethanolamine (n-C12:0) [cytosol]. 2-Acyl-sn-glycero-3-phosphoethanolamine (n-C12:0) transporter via facilitated diffusion (periplasm), no gene assigned.
- 2-Acyl-sn-glycero-3-phosphoethanolamine (n-C14:0) [periplasm] -> 2-Acyl-sn-glycero-3-phosphoethanolamine (n-C14:0) [cytosol]. 2-Acyl-sn-glycero-3-phosphoethanolamine (n-C14:0) transporter via facilitated diffusion (periplasm), no gene assigned.
- 2-Acyl-sn-glycero-3-phosphoethanolamine (n-C14:1) [periplasm] -> 2-Acyl-sn-glycero-3-phosphoethanolamine (n-C14:1) [cytosol]. 2-Acyl-sn-glycero-3-phosphoethanolamine (n-C14:1) transporter via facilitated diffusion (periplasm), no gene assigned.
- 2-Acyl-sn-glycero-3-phosphoethanolamine (n-C16:0) [periplasm] -> 2-Acyl-sn-glycero-3-phosphoethanolamine (n-C16:0) [cytosol]. 2-Acyl-sn-glycero-3-phosphoethanolamine (n-C16:0) transporter via facilitated diffusion (periplasm), no gene assigned.
- 2-Acyl-sn-glycero-3-phosphoethanolamine (n-C16:1) [periplasm] -> 2-Acyl-sn-glycero-3-phosphoethanolamine (n-C16:1) [cytosol]. 2-Acyl-sn-glycero-3-phosphoethanolamine (n-C16:1) transporter via facilitated diffusion (periplasm), no gene assigned.
- 2-Acyl-sn-glycero-3-phosphoethanolamine (n-C18:0) [periplasm] -> 2-Acyl-sn-glycero-3-phosphoethanolamine (n-C18:0) [cytosol]. 2-Acyl-sn-glycero-3-phosphoethanolamine (n-C18:0) transporter via facilitated diffusion (periplasm), no gene assigned.
- 2-Acyl-sn-glycero-3-phosphoethanolamine (n-C18:1) [periplasm] -> 2-Acyl-sn-glycero-3-phosphoethanolamine (n-C18:1) [cytosol]. 2-Acyl-sn-glycero-3-phosphoethanolamine (n-C18:1) transporter via facilitated diffusion (periplasm), no gene assigned.
- 2-Acyl-sn-glycero-3-phosphoglycerol (n-C12:0) [periplasm] -> 2-Acyl-sn-glycero-3-phosphoglycerol (n-C12:0) [cytosol]. 2-Acyl-sn-glycero-3-phosphoglycerol (n-C12:0) transporter via facilitated diffusion (periplasm), no gene assigned.
- 2-Acyl-sn-glycero-3-phosphoglycerol (n-C14:0) [periplasm] -> 2-Acyl-sn-glycero-3-phosphoglycerol (n-C14:0) [cytosol]. 2-Acyl-sn-glycero-3-phosphoglycerol (n-C14:0) transporter via facilitated diffusion (periplasm), no gene assigned.
- 2-Acyl-sn-glycero-3-phosphoglycerol (n-C14:1) [periplasm] -> 2-Acyl-sn-glycero-3-phosphoglycerol (n-C14:1) [cytosol]. 2-Acyl-sn-glycero-3-phosphoglycerol (n-C14:1) transporter via facilitated diffusion (periplasm), no gene assigned.
- 2-Acyl-sn-glycero-3-phosphoglycerol (n-C16:1) [periplasm] -> 2-Acyl-sn-glycero-3-phosphoglycerol (n-C16:1) [cytosol]. 2-Acyl-sn-glycero-3-phosphoglycerol (n-C16:1) transporter via facilitated diffusion (periplasm), no gene assigned.
- 2-Acyl-sn-glycero-3-phosphoglycerol (n-C18:1) [periplasm] -> 2-Acyl-sn-glycero-3-phosphoglycerol (n-C18:1) [cytosol]. 2-Acyl-sn-glycero-3-phosphoglycerol (n-C18:1) transporter via facilitated diffusion (periplasm), no gene assigned.
- H+ [periplasm] + 2-Dehydro-D-gluconate [periplasm] -> H+ [cytosol] + 2-Dehydro-D-gluconate [cytosol]. 2DHGLCNkt tpp, no gene assigned.
- H+ [periplasm] + 4-Hydroxybenzaldehyde [periplasm] -> H+ [cytosol] + 4-Hydroxybenzaldehyde [cytosol]. 4-hydroxybenzoaldehyde transport in via proton symport  (periplasm), no gene assigned.
- H+ [periplasm] + 4-Hydroxyphenylacetate [periplasm] -> H+ [cytosol] + 4-Hydroxyphenylacetate [cytosol]. 4 hydroxyphenylacetate transport in via proton symport periplasm, encoded by WP_045272877.1.
- 4-Aminobutanoate [periplasm] + H+ [periplasm] -> 4-Aminobutanoate [cytosol] + H+ [cytosol]. 4-aminobutyrate transport in via proton symport (periplasm), encoded by WP_045272139.1.
- Adenine [periplasm] + H+ [periplasm] <-> Adenine [cytosol] + H+ [cytosol]. Adenine transport via proton symport (reversible) (periplasm), encoded by WP_045271981.1 or WP_082076689.1.
- Adenosine [periplasm] + H+ [periplasm] <-> Adenosine [cytosol] + H+ [cytosol]. Adenosine transport in via proton symport (periplasm), no gene assigned.
- ATP [cytosol] + H2O [cytosol] + D-Alanyl-D-alanine [periplasm] -> ADP [cytosol] + D-Alanyl-D-alanine [cytosol] + H+ [cytosol] + Phosphate [cytosol]. D-alanyl-D-alanine (DalaDala) transport via ABC system (periplasm), encoded by (WP_045271314.1 and WP_045273529.1 and WP_045273530.1 and WP_052680255.1 and WP_082076718.1) or (WP_045271349.1 and WP_045273530.1 and WP_045273531.1 and WP_045273811.1 and WP_045273981.1) or (WP_045271349.1 and WP_045273531.1 and WP_045273811.1 and WP_045273981.1 and WP_082076625.1) or (WP_045271388.1 and WP_045273530.1 and WP_045273531.1 and WP_045273811.1 and WP_045273981.1).
- Allantoin [periplasm] + H+ [periplasm] <-> Allantoin [cytosol] + H+ [cytosol]. Allantoin transport in via proton symport (periplasm), encoded by WP_052680399.1.
- L-Arabinose [cytosol] + H+ [periplasm] -> H+ [cytosol] + L-Arabinose [periplasm]. L-arabinose transport via proton antiport (periplasm), encoded by WP_045272282.1 or WP_045273917.1.
- L-Asparagine [periplasm] + H+ [periplasm] <-> L-Asparagine [cytosol] + H+ [cytosol]. L-asparagine reversible transport via proton symport (periplasm), encoded by WP_082076447.1.
- L-Aspartate [periplasm] + 3 H+ [periplasm] -> L-Aspartate [cytosol] + 3 H+ [cytosol]. L-asparate transport via proton symport (3 H) (periplasm), encoded by WP_045272101.1.
- H+ [periplasm] + Benzyl alcohol [periplasm] -> H+ [cytosol] + Benzyl alcohol [cytosol]. Benzyl alcohol transport in via proton symport (periplasm), no gene assigned.
- ATP [cytosol] + H2O [cytosol] + Calcium [periplasm] -> ADP [cytosol] + Calcium [cytosol] + H+ [cytosol] + Phosphate [cytosol]. Calcium transport via ABC system (periplasm) (EC 3.6.3.8), encoded by WP_082076759.1.
- Catechol [periplasm] <-> Catechol [cytosol]. Catechol transport via diffusion   periplasm, no gene assigned.
- Phosphoenolpyruvate [cytosol] + Cellobiose [extracellular space] -> Pyruvate [cytosol] + 6pgg c [cytosol]. Cellobiose transport via PEPPyr PTS, no gene assigned.
- ATP [cytosol] + H2O [cytosol] + Cys-Gly [periplasm] -> ADP [cytosol] + Cys-Gly [cytosol] + H+ [cytosol] + Phosphate [cytosol]. L-Cysteinylglycine (Cys-Gly) transport via ABC system (periplasm), encoded by (WP_045271349.1 and WP_045273530.1 and WP_045273531.1 and WP_045273811.1 and WP_045273981.1) or (WP_045271349.1 and WP_045273531.1 and WP_045273811.1 and WP_045273981.1 and WP_082076625.1) or (WP_045271388.1 and WP_045273530.1 and WP_045273531.1 and WP_045273811.1 and WP_045273981.1).
- Cytidine [periplasm] + H+ [periplasm] <-> Cytidine [cytosol] + H+ [cytosol]. Cytidine transport in via proton symport (periplasm), no gene assigned.
- D-Alanine [periplasm] + H+ [periplasm] -> D-Alanine [cytosol] + H+ [cytosol]. D-alanine transport in via proton symport (periplasm), encoded by WP_045271498.1.
- H+ [periplasm] + D Arabinose [cytosol] -> H+ [cytosol] + D Arabinose [periplasm]. D-arabinose transport via proton antiport (periplasm), encoded by WP_045272066.1 or WP_045272282.1.
- GTP [cytosol] + H2O [cytosol] + Fe2+ [periplasm] -> Fe2+ [cytosol] + GDP [cytosol] + H+ [cytosol] + Phosphate [cytosol]. Iron (II) transport via ABC system (GTP) (periplasm), encoded by WP_045272560.1.
- GTP [cytosol] + H2O [cytosol] + Fe3+ [periplasm] -> Fe3+ [cytosol] + GDP [cytosol] + H+ [cytosol] + Phosphate [cytosol]. Iron (III) transport via ABC system (GTP) (periplasm), encoded by WP_045272560.1.
- ATP [cytosol] + Enterochelin [cytosol] + H2O [cytosol] -> ADP [cytosol] + H+ [cytosol] + Phosphate [cytosol] + Enterochelin [periplasm]. Enterochelin transport2 via ABC system periplasm, encoded by WP_052680064.1.
- Enterochelin [cytosol] + H+ [periplasm] -> H+ [cytosol] + Enterochelin [periplasm]. Enterochelin transport (secretion), encoded by WP_082076903.1.
- Fumarate [periplasm] + 3 H+ [periplasm] -> Fumarate [cytosol] + 3 H+ [cytosol]. Fumarate transport via proton symport (3 H) (periplasm), encoded by WP_045272101.1.
- Succinate [cytosol] + Fumarate [periplasm] <-> Fumarate [cytosol] + Succinate [periplasm]. Succinate:fumarate antiporter (periplasm), encoded by WP_045272101.1.
- 3 H+ [periplasm] + Succinate [periplasm] -> 3 H+ [cytosol] + Succinate [cytosol]. Succintate transport via proton symport (3 H) (periplasm), encoded by WP_045272101.1.
- ATP [cytosol] + H2O [cytosol] + Sn-Glycero-3-phosphoethanolamine [periplasm] -> ADP [cytosol] + Sn-Glycero-3-phosphoethanolamine [cytosol] + H+ [cytosol] + Phosphate [cytosol]. Sn-glycerol-3-phosphoethanolamine transport via ABC system (periplasm), encoded by (WP_045270708.1 and WP_045270743.1 and WP_045273727.1 and WP_052680395.1) or (WP_045270939.1 and WP_045273471.1 and WP_045273727.1 and WP_052680395.1).
- ATP [cytosol] + H2O [cytosol] + D-Galactose [periplasm] -> ADP [cytosol] + D-Galactose [cytosol] + H+ [cytosol] + Phosphate [cytosol]. D-galactose transport via ABC system (periplasm) (EC 3.6.3.17), encoded by WP_045270778.1 and WP_045270851.1 and WP_082076757.1.
- D-Galactose [periplasm] + H+ [periplasm] -> D-Galactose [cytosol] + H+ [cytosol]. D-galactose transport in via proton symport (periplasm), encoded by WP_082076786.1.
- D-Gluconate [periplasm] + H+ [periplasm] <-> D-Gluconate [cytosol] + H+ [cytosol]. D-gluconate transport via proton symport, reversible (periplasm), encoded by WP_045272929.1.
- D-Glucose [periplasm] + H+ [periplasm] -> D-Glucose [cytosol] + H+ [cytosol]. D-glucose transport in via proton symport (periplasm), encoded by WP_082076786.1.
- D-Glucuronate [periplasm] + H+ [periplasm] <-> D-Glucuronate [cytosol] + H+ [cytosol]. D-glucuronate transport via proton symport, reversible (periplasm), encoded by WP_052680367.1.
- ATP [cytosol] + H2O [cytosol] + Glycerol 3-phosphate [periplasm] -> ADP [cytosol] + Glycerol 3-phosphate [cytosol] + H+ [cytosol] + Phosphate [cytosol]. Sn-Glycerol 3-phosphate transport via ABC system (periplasm) (EC 3.6.3.20), encoded by (WP_045270708.1 and WP_045270743.1 and WP_045273727.1 and WP_052680395.1) or (WP_045270939.1 and WP_045273471.1 and WP_045273727.1 and WP_052680395.1).
- Glycerol [cytosol] <-> Glycerol [periplasm]. Glycerol transport via channel (periplasm), spontaneous (no gene).
- Guanosine [periplasm] + H+ [periplasm] -> Guanosine [cytosol] + H+ [cytosol]. Guanosine transport in via proton symport (periplasm), no gene assigned.
- H2O [periplasm] <-> H2O [cytosol]. H2O transport via diffusion (periplasm), encoded by WP_045270317.1 (can also be spontaneous).
- H2 [periplasm] <-> H2 [cytosol]. Hydrogen transport diffusion (periplasm), spontaneous (no gene).
- H+ [periplasm] + Hexanoate (n-C6:0) [periplasm] <-> H+ [cytosol] + Hexanoate (n-C6:0) [cytosol]. Hexanoate transport via proton symport, reversible (periplasm), no gene assigned.
- ATP [cytosol] + H2O [cytosol] + L-Histidine [periplasm] -> ADP [cytosol] + H+ [cytosol] + L-Histidine [cytosol] + Phosphate [cytosol]. L-histidine transport via ABC system (periplasm) (EC 3.6.3.21), encoded by WP_045272866.1 and WP_052680379.1.
- H+ [periplasm] + L-Histidine [periplasm] <-> H+ [cytosol] + L-Histidine [cytosol]. L-histidine reversible transport via proton symport (periplasm), no gene assigned.
- ATP [cytosol] + H2O [cytosol] + L-Isoleucine [periplasm] -> ADP [cytosol] + H+ [cytosol] + L-Isoleucine [cytosol] + Phosphate [cytosol]. L-isoleucine transport via ABC system (periplasm), encoded by (WP_045270369.1 and WP_045270515.1 and WP_045273239.1 and WP_052680008.1 and WP_082076482.1) or (WP_045270445.1 and WP_045270447.1 and WP_045273240.1 and WP_082076482.1 and WP_082076829.1) or (WP_045270445.1 and WP_045270447.1 and WP_045273240.1 and WP_082076828.1 and WP_082076829.1) or (WP_045270445.1 and WP_045273239.1 and WP_045273240.1 and WP_082076482.1 and WP_082076829.1) or (WP_045270447.1 and WP_045273240.1 and WP_052680320.1 and WP_082076482.1 and WP_082076829.1).
- Lactose [cytosol] + H+ [periplasm] -> H+ [cytosol] + Lactose [periplasm]. Lactose transport via proton aniport (periplasm), encoded by WP_045272282.1 or WP_045273917.1.
- ATP [cytosol] + H2O [cytosol] + L-Leucine [periplasm] -> ADP [cytosol] + H+ [cytosol] + L-Leucine [cytosol] + Phosphate [cytosol]. L-leucine transport via ABC system (periplasm), encoded by (WP_045270447.1 and WP_045273240.1 and WP_082076482.1 and WP_082076829.1) or (WP_045270369.1 and WP_045270515.1 and WP_045273239.1 and WP_052680008.1 and WP_082076482.1) or (WP_045270445.1 and WP_045270447.1 and WP_045273240.1 and WP_082076482.1 and WP_082076829.1) or (WP_045270445.1 and WP_045270447.1 and WP_045273240.1 and WP_082076828.1 and WP_082076829.1) or (WP_045270445.1 and WP_045273239.1 and WP_045273240.1 and WP_082076482.1 and WP_082076829.1) or (WP_045270447.1 and WP_045273240.1 and WP_052680320.1 and WP_082076482.1 and WP_082076829.1).
- 3 H+ [periplasm] + L-Malate [periplasm] -> 3 H+ [cytosol] + L-Malate [cytosol]. Malate transport via proton symport (3 H) (periplasm), encoded by WP_045272101.1.
- H+ [periplasm] + S-Methyl-L-methionine [periplasm] -> H+ [cytosol] + S-Methyl-L-methionine [cytosol]. S-methylmethionine permease (periplasm), encoded by WP_045272758.1.
- H+ [periplasm] + Mn2+ [periplasm] -> H+ [cytosol] + Mn2+ [cytosol]. Manganese (Mn+2) transport in via proton symport (periplasm), encoded by WP_045271203.1.
- ATP [cytosol] + H2O [cytosol] + 1,2-didodecanoyl-sn-glycerol 3-phosphate [cytosol] -> ADP [cytosol] + H+ [cytosol] + Phosphate [cytosol] + 1,2-didodecanoyl-sn-glycerol 3-phosphate [periplasm]. Phosphatidate transport via ABC system (n-C12:0, periplasm), encoded by WP_052680086.1.
- ATP [cytosol] + H2O [cytosol] + 1,2-ditetradecanoyl-sn-glycerol 3-phosphate [cytosol] -> ADP [cytosol] + H+ [cytosol] + Phosphate [cytosol] + 1,2-ditetradecanoyl-sn-glycerol 3-phosphate [periplasm]. Phosphatidate transport via ABC system (n-C14:0, periplasm), encoded by WP_052680086.1.
- ATP [cytosol] + H2O [cytosol] + 1,2-ditetradec-7-enoyl-sn-glycerol 3-phosphate [cytosol] -> ADP [cytosol] + H+ [cytosol] + Phosphate [cytosol] + 1,2-ditetradec-7-enoyl-sn-glycerol 3-phosphate [periplasm]. Phosphatidate transport via ABC system (n-C14:1, periplasm), encoded by WP_052680086.1.
- ATP [cytosol] + H2O [cytosol] + 1,2-dihexadecanoyl-sn-glycerol 3-phosphate [cytosol] -> ADP [cytosol] + H+ [cytosol] + Phosphate [cytosol] + 1,2-dihexadecanoyl-sn-glycerol 3-phosphate [periplasm]. Phosphatidate transport via ABC system (n-C16:0, periplasm), encoded by WP_052680086.1.
- ATP [cytosol] + H2O [cytosol] + 1,2-dihexadec-9-enoyl-sn-glycerol 3-phosphate [cytosol] -> ADP [cytosol] + H+ [cytosol] + Phosphate [cytosol] + 1,2-dihexadec-9-enoyl-sn-glycerol 3-phosphate [periplasm]. Phosphatidate transport via ABC system (n-C16:1, periplasm), encoded by WP_052680086.1.
- ATP [cytosol] + H2O [cytosol] + 1,2-dioctadecanoyl-sn-glycerol 3-phosphate [cytosol] -> ADP [cytosol] + H+ [cytosol] + Phosphate [cytosol] + 1,2-dioctadecanoyl-sn-glycerol 3-phosphate [periplasm]. Phosphatidate transport via ABC system (n-C18:0, periplasm), encoded by WP_052680086.1.
- ATP [cytosol] + H2O [cytosol] + 1,2-dioctadec-11-enoyl-sn-glycerol 3-phosphate [cytosol] -> ADP [cytosol] + H+ [cytosol] + Phosphate [cytosol] + 1,2-dioctadec-11-enoyl-sn-glycerol 3-phosphate [periplasm]. Phosphatidate transport via ABC system (n-C18:1, periplasm), encoded by WP_052680086.1.
- Sodium [periplasm] + Phenylacetic acid [periplasm] <-> Sodium [cytosol] + Phenylacetic acid [cytosol]. Phenylacetic acid transport via sodium symport MSF, no gene assigned.
- ATP [cytosol] + H2O [cytosol] + Phosphatidylethanolamine (didodecanoyl, n-C12:0) [cytosol] -> ADP [cytosol] + H+ [cytosol] + Phosphate [cytosol] + Phosphatidylethanolamine (didodecanoyl, n-C12:0) [periplasm]. Phosphatidylethanolamine transport via ABC system (n-C12:0, periplasm), encoded by WP_052680064.1 or WP_052680086.1.
- ATP [cytosol] + H2O [cytosol] + Phosphatidylethanolamine (ditetradecanoyl, n-C14:0) [cytosol] -> ADP [cytosol] + H+ [cytosol] + Phosphate [cytosol] + Phosphatidylethanolamine (ditetradecanoyl, n-C14:0) [periplasm]. Phosphatidylethanolamine transport via ABC system (n-C14:0, periplasm), encoded by WP_052680086.1.
- ATP [cytosol] + H2O [cytosol] + Phosphatidylethanolamine (ditetradec-7-enoyl, n-C14:1) [cytosol] -> ADP [cytosol] + H+ [cytosol] + Phosphate [cytosol] + Phosphatidylethanolamine (ditetradec-7-enoyl, n-C14:1) [periplasm]. Phosphatidylethanolamine transport via ABC system (n-C14:1, periplasm), encoded by WP_052680086.1.
- ATP [cytosol] + H2O [cytosol] + Phosphatidylethanolamine (dihexadecanoyl, n-C16:0) [cytosol] -> ADP [cytosol] + H+ [cytosol] + Phosphate [cytosol] + Phosphatidylethanolamine (dihexadecanoyl, n-C16:0) [periplasm]. Phosphatidylethanolamine transport via ABC system (n-C16:0, periplasm), encoded by WP_052680064.1 or WP_052680086.1.
- ATP [cytosol] + H2O [cytosol] + Phosphatidylethanolamine (dihexadec-9enoyl, n-C16:1) [cytosol] -> ADP [cytosol] + H+ [cytosol] + Phosphate [cytosol] + Phosphatidylethanolamine (dihexadec-9enoyl, n-C16:1) [periplasm]. Phosphatidylethanolamine transport via ABC system (n-C16:1, periplasm), encoded by WP_052680064.1 or WP_052680086.1.
- ATP [cytosol] + H2O [cytosol] + Phosphatidylethanolamine (dioctadecanoyl, n-C18:0) [cytosol] -> ADP [cytosol] + H+ [cytosol] + Phosphate [cytosol] + Phosphatidylethanolamine (dioctadecanoyl, n-C18:0) [periplasm]. Phosphatidylethanolamine transport via ABC system (n-C18:0, periplasm), encoded by WP_052680064.1 or WP_052680086.1.
- ATP [cytosol] + H2O [cytosol] + Phosphatidylethanolamine (dioctadec-11-enoyl, n-C18:1) [cytosol] -> ADP [cytosol] + H+ [cytosol] + Phosphate [cytosol] + Phosphatidylethanolamine (dioctadec-11-enoyl, n-C18:1) [periplasm]. Phosphatidylethanolamine transport via ABC system (n-C18:1, periplasm), encoded by WP_052680064.1 or WP_052680086.1.
- ATP [cytosol] + H2O [cytosol] + Phosphatidylglycerol (didodecanoyl, n-C12:0) [cytosol] -> ADP [cytosol] + H+ [cytosol] + Phosphate [cytosol] + Phosphatidylglycerol (didodecanoyl, n-C12:0) [periplasm]. Phosphatidylglycerol transport via ABC system (n-C12:0, periplasm), encoded by WP_052680086.1.
- ATP [cytosol] + H2O [cytosol] + Phosphatidylglycerol (ditetradecanoyl, n-C14:0) [cytosol] -> ADP [cytosol] + H+ [cytosol] + Phosphate [cytosol] + Phosphatidylglycerol (ditetradecanoyl, n-C14:0) [periplasm]. Phosphatidylglycerol transport via ABC system (n-C14:0, periplasm), encoded by WP_052680086.1.
- ATP [cytosol] + H2O [cytosol] + Phosphatidylglycerol (ditetradec-7-enoyl, n-C14:1) [cytosol] -> ADP [cytosol] + H+ [cytosol] + Phosphate [cytosol] + Phosphatidylglycerol (ditetradec-7-enoyl, n-C14:1) [periplasm]. Phosphatidylglycerol transport via ABC system (n-C14:1, periplasm), encoded by WP_052680086.1.
- ATP [cytosol] + H2O [cytosol] + Phosphatidylglycerol (dihexadecanoyl, n-C16:0) [cytosol] -> ADP [cytosol] + H+ [cytosol] + Phosphate [cytosol] + Phosphatidylglycerol (dihexadecanoyl, n-C16:0) [periplasm]. Phosphatidylglycerol transport via ABC system (n-C16:0, periplasm), encoded by WP_052680086.1.
- ATP [cytosol] + H2O [cytosol] + Phosphatidylglycerol (dihexadec-9-enoyl, n-C16:1) [cytosol] -> ADP [cytosol] + H+ [cytosol] + Phosphate [cytosol] + Phosphatidylglycerol (dihexadec-9-enoyl, n-C16:1) [periplasm]. Phosphatidylglycerol transport via ABC system (n-C16:1, periplasm), encoded by WP_052680086.1.
- ATP [cytosol] + H2O [cytosol] + Phosphatidylglycerol (dioctadecanoyl, n-C18:0) [cytosol] -> ADP [cytosol] + H+ [cytosol] + Phosphate [cytosol] + Phosphatidylglycerol (dioctadecanoyl, n-C18:0) [periplasm]. Phosphatidylglycerol transport via ABC system (n-C18:0, periplasm), encoded by WP_052680086.1.
- ATP [cytosol] + H2O [cytosol] + Phosphatidylglycerol (dioctadec-11-enoyl, n-C18:1) [cytosol] -> ADP [cytosol] + H+ [cytosol] + Phosphate [cytosol] + Phosphatidylglycerol (dioctadec-11-enoyl, n-C18:1) [periplasm]. Phosphatidylglycerol transport via ABC system (n-C18:1, periplasm), encoded by WP_052680086.1.
- ATP [cytosol] + H2O [cytosol] + Phosphatidylglycerophosphate (dihexadecanoyl, n-C16:0) [cytosol] -> ADP [cytosol] + H+ [cytosol] + Phosphate [cytosol] + Phosphatidylglycerophosphate (dihexadecanoyl, n-C16:0) [periplasm]. Phosphatidylglycerophosphate transport via ABC system (n-C16:0, periplasm), encoded by WP_052680064.1 or WP_052680086.1.
- ATP [cytosol] + H2O [cytosol] + Protoheme [cytosol] -> ADP [cytosol] + H+ [cytosol] + Phosphate [cytosol] + Protoheme [periplasm]. Protoheme transport via ABC system (periplasm) (EC 3.6.3.41), no gene assigned.
- ATP [cytosol] + H2O [cytosol] + L-Prolinylglycine [periplasm] -> ADP [cytosol] + H+ [cytosol] + Phosphate [cytosol] + L-Prolinylglycine [cytosol]. L-Prolinylglycine (Pro-Gly) transport via ABC system (periplasm), encoded by (WP_045271349.1 and WP_045273530.1 and WP_045273531.1 and WP_045273811.1 and WP_045273981.1) or (WP_045271349.1 and WP_045273531.1 and WP_045273811.1 and WP_045273981.1 and WP_082076625.1) or (WP_045271388.1 and WP_045273530.1 and WP_045273531.1 and WP_045273811.1 and WP_045273981.1).
- ATP [cytosol] + H2O [cytosol] + Putrescine [periplasm] -> ADP [cytosol] + H+ [cytosol] + Phosphate [cytosol] + Putrescine [cytosol]. Putrescine transport via ABC system (periplasm) (EC 3.6.3.31), encoded by WP_045271460.1 or (WP_045270548.1 and WP_045270549.1 and WP_045270550.1 and WP_082076500.1) or (WP_045273559.1 and WP_045273560.1 and WP_045273561.1 and WP_082076872.1).
- H+ [periplasm] + Putrescine [periplasm] -> H+ [cytosol] + Putrescine [cytosol]. Putrescine transport in via proton symport, encoded by WP_045273432.1.
- ATP [cytosol] + H2O [cytosol] + D-Ribose [periplasm] -> ADP [cytosol] + H+ [cytosol] + Phosphate [cytosol] + D-Ribose [cytosol]. D-ribose transport via ABC system (periplasm) (EC 3.6.3.17), encoded by WP_082076630.1 or (WP_045270778.1 and WP_045270851.1 and WP_082076757.1).
- ATP [cytosol] + H2O [cytosol] + Salmochelin-S4 [cytosol] -> ADP [cytosol] + H+ [cytosol] + Phosphate [cytosol] + Salmochelin-S4 [periplasm]. Salmochelin S4 transport via ABC system periplasm, encoded by WP_052680064.1.
- Phosphoenolpyruvate [cytosol] + Salicin [periplasm] -> Pyruvate [cytosol] + Salicin 6-phosphate [cytosol]. Salicin transport via PEPPyr  periplasm, no gene assigned.
- H+ [periplasm] + Shikimate [periplasm] -> H+ [cytosol] + Shikimate [cytosol]. Shikimate transport in via proton symport (periplasm), encoded by WP_045271942.1 or WP_045272696.1.
- D-tartrate [periplasm] <-> D-tartrate [cytosol]. D Tartrate facilitated transport periplasm, no gene assigned.
- 3 H+ [periplasm] + D-tartrate [periplasm] -> 3 H+ [cytosol] + D-tartrate [cytosol]. D-tartrate transport via proton symport (3 H) (periplasm), encoded by WP_045272101.1.
- ATP [cytosol] + H2O [cytosol] + Taurine [periplasm] -> ADP [cytosol] + H+ [cytosol] + Phosphate [cytosol] + Taurine [cytosol]. Taurine transport via ABC system (periplasm) (EC 3.6.3.36), encoded by WP_082076547.1 and WP_082076548.1 and WP_082076556.1.
- H+ [periplasm] + Uracil [periplasm] -> H+ [cytosol] + Uracil [cytosol]. Uracil transport in via proton symport (periplasm), encoded by WP_045271787.1.
- H+ [periplasm] + Uridine [periplasm] <-> H+ [cytosol] + Uridine [cytosol]. Uridine transport in via proton symport (periplasm), no gene assigned.
- ATP [cytosol] + H2O [cytosol] + L-Valine [periplasm] -> ADP [cytosol] + H+ [cytosol] + Phosphate [cytosol] + L-Valine [cytosol]. L-valine transport via ABC system (periplasm), encoded by (WP_045270369.1 and WP_045270515.1 and WP_045273239.1 and WP_052680008.1 and WP_082076482.1) or (WP_045270445.1 and WP_045270447.1 and WP_045273240.1 and WP_082076482.1 and WP_082076829.1) or (WP_045270445.1 and WP_045270447.1 and WP_045273240.1 and WP_082076828.1 and WP_082076829.1) or (WP_045270445.1 and WP_045273239.1 and WP_045273240.1 and WP_082076482.1 and WP_082076829.1) or (WP_045270447.1 and WP_045273240.1 and WP_052680320.1 and WP_082076482.1 and WP_082076829.1).
- H+ [periplasm] + L-Valine [periplasm] <-> H+ [cytosol] + L-Valine [cytosol]. L-valine reversible transport via proton symport (periplasm), no gene assigned.
- ATP [cytosol] + H2O [cytosol] + L-Arginine [periplasm] -> ADP [cytosol] + L-Arginine [cytosol] + H+ [cytosol] + Phosphate [cytosol]. L-arginine transport via ABC system (periplasm) (EC 3.6.3.21), encoded by WP_045272866.1 and WP_052680379.1.
- L-Arginine [cytosol] + H+ [periplasm] -> H+ [cytosol] + L-Arginine [periplasm]. L-arginine transport out via proton antiport (cytoplasm to periplasm), encoded by WP_082076716.1.
- 1,5-Diaminopentane [cytosol] + H+ [periplasm] + L-Lysine [periplasm] -> H+ [cytosol] + L-Lysine [cytosol] + 1,5-Diaminopentane [periplasm]. Lysine/Cadaverine antiporter (periplasm), encoded by WP_052680398.1.
- L-Lysine [cytosol] + H+ [periplasm] -> H+ [cytosol] + L-Lysine [periplasm]. L-lysine transport out via proton antiport (cytoplasm to periplasm), encoded by WP_045272793.1 or WP_082076716.1.
- ATP [cytosol] + H2O [cytosol] + L-Lysine [periplasm] -> ADP [cytosol] + H+ [cytosol] + L-Lysine [cytosol] + Phosphate [cytosol]. L-lysine transport via ABC system (periplasm) (EC 3.6.3.21), encoded by WP_045272866.1 and WP_052680379.1.
- ATP [cytosol] + H2O [cytosol] + L-Cysteine [periplasm] -> ADP [cytosol] + L-Cysteine [cytosol] + H+ [cytosol] + Phosphate [cytosol]. L-cysteine uptake via ABC system (periplasm) (EC 3.6.3.21), no gene assigned.
- L-Cysteine [cytosol] -> L-Cysteine [periplasm]. L-cysteine export via facilitated transport, encoded by WP_045271735.1.
- ATP [cytosol] + Reduced glutathione [cytosol] + H2O [cytosol] -> ADP [cytosol] + H+ [cytosol] + Phosphate [cytosol] + Reduced glutathione [periplasm]. Glutathione export via ABC system (cytoplasm to periplasm), encoded by WP_052680086.1.
- ATP [cytosol] + H2O [cytosol] + Reduced glutathione [periplasm] -> ADP [cytosol] + Reduced glutathione [cytosol] + H+ [cytosol] + Phosphate [cytosol]. Reduced glutathione via ABC system (periplasm), encoded by (WP_045271402.1 and WP_045271582.1 and WP_045273226.1 and WP_045273530.1) or (WP_045271582.1 and WP_045271974.1 and WP_045273226.1 and WP_045273530.1) or (WP_045271582.1 and WP_045272225.1 and WP_045273226.1 and WP_045273530.1) or (WP_045271582.1 and WP_045273226.1 and WP_045273228.1 and WP_045273530.1).
- H+ [periplasm] + Melibiose [periplasm] -> H+ [cytosol] + Melibiose [cytosol]. Melibiose transport in via symport (periplasm), encoded by WP_045272676.1.
- Melibiose [cytosol] + H+ [periplasm] -> H+ [cytosol] + Melibiose [periplasm]. Melibiose transport in via antiport (periplasm), encoded by WP_045272282.1 or WP_045273917.1.
- ATP [cytosol] + H2O [cytosol] + Spermidine [periplasm] -> ADP [cytosol] + H+ [cytosol] + Phosphate [cytosol] + Spermidine [cytosol]. Spermidine transport via ABC system (periplasm) (EC 3.6.3.31), encoded by (WP_045270548.1 and WP_045270549.1 and WP_045270550.1 and WP_082076500.1) or (WP_045273559.1 and WP_045273560.1 and WP_045273561.1 and WP_082076872.1).
- Spermidine [cytosol] + H+ [periplasm] -> H+ [cytosol] + Spermidine [periplasm]. Spermidine transport out via proton antiport (periplasm), encoded by WP_045270845.1 and WP_082076534.1.
- ATP [cytosol] + H2O [cytosol] + L-Threonine [periplasm] -> ADP [cytosol] + H+ [cytosol] + Phosphate [cytosol] + L-Threonine [cytosol]. L-threonine transport via ABC system (periplasm), encoded by (WP_045270445.1 and WP_045270447.1 and WP_045273240.1 and WP_082076482.1 and WP_082076829.1) or (WP_045270445.1 and WP_045273239.1 and WP_045273240.1 and WP_082076482.1 and WP_082076829.1) or (WP_045270447.1 and WP_045273240.1 and WP_052680320.1 and WP_082076482.1 and WP_082076829.1).
- L-Threonine [cytosol] + H+ [periplasm] -> H+ [cytosol] + L-Threonine [periplasm]. L-threonine efflux transport via proton antiport (periplasm), encoded by WP_045272880.1.